Organism: Lupinus albus
Source: MapMan bin assignment (PLAZA 5.0)

Genes assigned to this bin (2):
- Lalb_Chr14g0371191
- Lalb_Chr22g0353041

MapMan bin: Vesicle trafficking > post-Golgi trafficking > target membrane fusion > membrane fusion complexes > Qa-type SNARE components > SYP8-group component
Identifier: 22.3.5.1.1.5
Parent bin: Vesicle trafficking > post-Golgi trafficking > target membrane fusion > membrane fusion complexes > Qa-type SNARE components
